Organism: Allium sativum
Source: MapMan bin assignment (PLAZA 5.0)

Subgroup 1 (4):
Asa8G03017, Asa8G03738, Asa2G06623, Asa3G03311

Subgroup 2 (2):
Asa1G00580, Asa1G02725

Subgroup 3 (1):
Asa4G02424

Subgroup 4 (3):
Asa0G01587 Asa3G03311 Asa6G05570

Subgroup 5 (2):
Asa8G03421, Asa8G03420

MapMan bin: Lipid metabolism > lipid degradation > phospholipase activities > phospholipase D activities
Identifier: 5.7.2.4
Parent bin: Lipid metabolism > lipid degradation > phospholipase activities
Child terms with annotated genes: Lipid metabolism > lipid degradation > phospholipase activities > phospholipase D activities > phospholipase D (PLD-alpha) (4); Lipid metabolism > lipid degradation > phospholipase activities > phospholipase D activities > phospholipase D (PLD-beta/gamma) (2); Lipid metabolism > lipid degradation > phospholipase activities > phospholipase D activities > phospholipase D (PLD-delta) (1); Lipid metabolism > lipid degradation > phospholipase activities > phospholipase D activities > phospholipase D (PLD-epsilon) (3); Lipid metabolism > lipid degradation > phospholipase activities > phospholipase D activities > phospholipase D (PLD-zeta) (2)
